Pathway: Fructose and mannose metabolism - Notothenia coriiceps (black rockcod)
KEGG pathway ncc00051
Organism: Notothenia coriiceps (black rockcod) (Eukaryotes > Animals > Fishes > other Teleostei)
Projected from a reference pathway through KEGG orthologs, so not all of it need apply to this organism.
Class: Metabolism > Carbohydrate metabolism

[GDP-Man biosynthesis, Man => GDP-Man (module M01015, complete in this genome)]
(1) D-Mannose => D-Mannose 6-phosphate. ATP + D-Mannose <=> ADP + D-Mannose 6-phosphate (R01326, EC 2.7.1.1). Catalysed by hexokinase: hk1 (104947367), 104947841, 104952050, 104968313.
(2) D-Mannose 6-phosphate <=> D-Mannose 1-phosphate (R01818, EC 5.4.2.8). Catalysed by phosphomannomutase: 104963811.
(3) D-Mannose 1-phosphate => GDP-mannose. GTP + D-Mannose 1-phosphate <=> Diphosphate + GDP-mannose (R00885, EC 2.7.7.13). Catalysed by mannose-1-phosphate guanylyltransferase: gmppb (104959240), gmppa (104967492).

[Further reactions]
- D-Fructose 6-phosphate <=> D-Mannose 6-phosphate. D-Mannose 6-phosphate <=> D-Fructose 6-phosphate (R00772, EC 5.3.1.8). Catalysed by mannose-6-phosphate isomerase: mpi (104962682).
- GDP-4-dehydro-6-deoxy-D-mannose => GDP-L-fucose. GDP-L-fucose + NADP+ <=> GDP-4-dehydro-6-deoxy-D-mannose + NADPH + H+ (R05692, EC 1.1.1.271). Catalysed by GDP-L-fucose synthase: 104949045, 104953080.
- D-Fructose => D-Fructose 6-phosphate. ATP + D-Fructose <=> ADP + D-Fructose 6-phosphate (R00760, EC 2.7.1.1). Catalysed by hexokinase: hk1, 104947841, 104952050, 104968313.
- D-Fructose 6-phosphate => D-Fructose 1,6-bisphosphate. ATP + D-Fructose 6-phosphate <=> ADP + D-Fructose 1,6-bisphosphate (R00756, EC 2.7.1.11). Catalysed by 6-phosphofructokinase 1: pfkla (104946251), 104952266, 104952268, 104956842, pfkmb (104966828).
- D-Fructose 1,6-bisphosphate => D-Fructose 6-phosphate. D-Fructose 1,6-bisphosphate + H2O <=> D-Fructose 6-phosphate + Orthophosphate (R00762, EC 3.1.3.11). Catalysed by fructose-1,6-bisphosphatase I: 104953344, fbp2 (104955951), fbp1a (104955952).
- D-Fructose 1,6-bisphosphate <=> D-Glyceraldehyde 3-phosphate. D-Fructose 1,6-bisphosphate <=> Glycerone phosphate + D-Glyceraldehyde 3-phosphate (R01068, EC 4.1.2.13). Catalysed by fructose-bisphosphate aldolase, class I: aldob (104946054), aldoa (104956722), aldoca (104963828), aldocb (104964670).
- D-Glyceraldehyde 3-phosphate <=> Glycerone phosphate (R01015, EC 5.3.1.1). Catalysed by triosephosphate isomerase (TIM): 104944869, tpi1b (104949839).
- beta-D-Fructose 2,6-bisphosphate => D-Fructose 6-phosphate. beta-D-Fructose 2,6-bisphosphate + H2O <=> D-Fructose 6-phosphate + Orthophosphate (R00763, EC 3.1.3.46). Catalysed by 6-phosphofructo-2-kinase / fructose-2,6-biphosphatase 3: pfkfb3 (104955341); fructose-2,6-bisphosphatase: tigarb (104950091); 6-phosphofructo-2-kinase / fructose-2,6-biphosphatase 2: pfkfb2b (104942084), 104942567; 6-phosphofructo-2-kinase / fructose-2,6-biphosphatase 4: pfkfb4b (104949941).
- D-Fructose 1-phosphate <=> Glycerone phosphate + D-Glyceraldehyde (R02568, EC 4.1.2.13). Catalysed by fructose-bisphosphate aldolase, class I: aldob, aldoa, aldoca, aldocb.
- beta-D-Fructose 2,6-bisphosphate => beta-D-Fructose 6-phosphate. beta-D-Fructose 2,6-bisphosphate + H2O <=> beta-D-Fructose 6-phosphate + Orthophosphate (R02731, EC 3.1.3.46). Catalysed by 6-phosphofructo-2-kinase / fructose-2,6-biphosphatase 3: pfkfb3; fructose-2,6-bisphosphatase: tigarb.
- D-Sorbitol <=> D-Fructose. D-Sorbitol + NAD+ <=> D-Fructose + NADH + H+ (R00875, EC 1.1.1.14). Catalysed by L-iditol 2-dehydrogenase: sord (104958296).
- D-Sorbitol <=> alpha-D-Glucose. D-Sorbitol + NADP+ <=> alpha-D-Glucose + NADPH + H+ (R01787, EC 1.1.1.21). Catalysed by aldehyde reductase: 104960079.
- alpha-D-Glucose <=> D-Fructose (R00878, EC 5.3.1.5). Catalysed by xylose isomerase: 104964951.
- L-Fucose 1-phosphate <=> GDP-L-fucose. GTP + L-Fucose 1-phosphate <=> Diphosphate + GDP-L-fucose (R01951, EC 2.7.7.30). Catalysed by fucose-1-phosphate guanylyltransferase: fpgt (104966259).
- L-Fuconate => 2-Dehydro-3-deoxy-L-fuconate. L-Fuconate <=> 2-Dehydro-3-deoxy-L-fuconate + H2O (R03688, EC 4.2.1.68). Catalysed by L-fuconate dehydratase: enosf1 (104961609).
- alpha-L-Fucopyranose <=> beta-L-Fucopyranose (R10764, EC 5.1.3.29). Catalysed by L-fucose mutarotase: fuom (104961351).

[Modules complete in this genome]
- GDP-Man biosynthesis, Man => GDP-Man (M01015)
- GDP-Man biosynthesis, Fru-6P => GDP-Man (M01000)
